L-serine biosynthesis in Nocardia ninae NBRC 108245

Class: Amino-acid biosynthesis. Proteins placed by automatic annotation (unreviewed entries).

Sub-pathway: L-serine from 3-phospho-D-glycerate
Step 1 of 3: phosphoglycerate dehydrogenase (EC 1.1.1.95); 2-oxoglutarate reductase (EC 1.1.1.399). Genes: NN4_67580 (A0A511MNP9)
  (2R)-3-phosphoglycerate + NAD(+) = 3-phosphooxypyruvate + NADH + H(+) [RHEA:12641]
  (R)-2-hydroxyglutarate + NAD(+) = 2-oxoglutarate + NADH + H(+) [RHEA:49612]
Step 2 of 3: phosphoserine transaminase (EC 2.6.1.52). Genes: serC (NN4_51090, A0A511MIW7)
  O-phospho-L-serine + 2-oxoglutarate = 3-phosphooxypyruvate + L-glutamate [RHEA:14329]
  4-(phosphooxy)-L-threonine + 2-oxoglutarate = (R)-3-hydroxy-2-oxo-4-phosphooxybutanoate + L-glutamate [RHEA:16573]
Step 3 of 3: phosphoserine phosphatase (EC 3.1.3.3). Genes: NN4_14490 (A0A511M8H5)
  O-phospho-D-serine + H2O = D-serine + phosphate [RHEA:24873]
  O-phospho-L-serine + H2O = L-serine + phosphate [RHEA:21208]
